KBase model GCF_000739065.1: Arginine and proline metabolism
Organism: Methanocaldococcus bathoardescens
11 reactions and 7 genes.
The model file names no subsystems; reactions are grouped by the subsystem or pathway that their identifiers have in BiGG, VMH, KEGG or MetaCyc, so a group may be only a fragment of its pathway.

1. L-glutamate 5-semialdehyde dehydratase (spontaneous)
   L-Glutamate5-semialdehyde → H2O + H+ + 1-Pyrroline-5-carboxylate  (cytosol)

2. N2-Acetyl-L-ornithine:2-oxoglutarate aminotransferase, EC 2.6.1.11
   2-Oxoglutarate + N-Acetylornithine ⇌ L-Glutamate + 2-Acetamido-5-oxopentanoate  (cytosol)
   Genes: JH146_RS05985

3. Acetyl-CoA:L-glutamate N-acetyltransferase, EC 2.3.1.1
   Acetyl-CoA + L-Glutamate ⇌ CoA + H+ + N-Acetyl-L-glutamate  (cytosol)
   Genes: argJ

4. N2-Acetyl-L-ornithine:L-glutamate N-acetyltransferase, EC 2.3.1.35
   L-Glutamate + N-Acetylornithine ⇌ Ornithine + N-Acetyl-L-glutamate  (cytosol)
   Genes: argJ

5. N2-Acetyl-L-ornithine amidohydrolase, EC 3.5.1.14, 3.5.1.16
   H2O + N-Acetylornithine ⇌ Acetate + Ornithine  (cytosol)
   Genes: JH146_RS07050

6. Carbamoyl-phosphate:L-ornithine carbamoyltransferase, EC 2.1.3.3
   Ornithine + Carbamoylphosphate → Phosphate + H+ + Citrulline  (cytosol)
   Genes: argF

7. L-ornithine ammonia-lyase (cyclizing; L-proline-forming), EC 4.3.1.12
   Ornithine → NH3 + L-Proline  (cytosol)

8. L-ornithine carboxy-lyase (putrescine-forming), EC 4.1.1.17
   Ornithine + H+ → CO2 + Putrescine  (cytosol)

9. ATP:N-acetyl-L-glutamate 5-phosphotransferase, EC 2.7.2.8
   ATP + N-Acetyl-L-glutamate ⇌ ADP + n-acetylglutamyl-phosphate  (cytosol)
   Genes: argB

10. N-acetyl-L-glutamate-5-semialdehyde:NADP+ 5-oxidoreductase (phosphrylating), EC 1.2.1.38
   NADPH + H+ + n-acetylglutamyl-phosphate → NADP + Phosphate + 2-Acetamido-5-oxopentanoate  (cytosol)
   Genes: argC

11. Agmatine amidinohydrolase, EC 3.5.3.11
   H2O + Agmatine → Urea + Putrescine  (cytosol)
   Genes: speB

Genes: argJ, JH146_RS05985, argB, JH146_RS07050, speB, argC, argF